Organism: Sequoiadendron giganteum
Source: MapMan bin assignment (PLAZA 5.0)

Scaffold protein (1):
SEGI_15698

Scaffold protein (3):
SEGI_16917, SEGI_35309, SEGI_17633

Scaffold protein (1):
SEGI_18085

Factor (2):
SEGI_07604, SEGI_10844

Redox-dependent regulator (1):
SEGI_06006

Redox-dependent regulator (1):
SEGI_33222

MapMan bin: Coenzyme metabolism > iron-sulfur cluster assembly machinery > plastidial SUF system > transfer phase
Identifier: 7.11.1.2
Parent bin: Coenzyme metabolism > iron-sulfur cluster assembly machinery > plastidial SUF system
Child terms with annotated genes: Coenzyme metabolism > iron-sulfur cluster assembly machinery > plastidial SUF system > transfer phase > scaffold protein (SUF-A) (1); Coenzyme metabolism > iron-sulfur cluster assembly machinery > plastidial SUF system > transfer phase > scaffold protein (NFU1/2/3) (3); Coenzyme metabolism > iron-sulfur cluster assembly machinery > plastidial SUF system > transfer phase > scaffold protein (HCF101) (1); Coenzyme metabolism > iron-sulfur cluster assembly machinery > plastidial SUF system > transfer phase > assembly factor (IBA57) (2); Coenzyme metabolism > iron-sulfur cluster assembly machinery > plastidial SUF system > transfer phase > redox-dependent regulator (BolA4) (1); Coenzyme metabolism > iron-sulfur cluster assembly machinery > plastidial SUF system > transfer phase > redox-dependent regulator (BolA2) (1)
